Organism: Metamycoplasma phocicerebrale. Proteins placed by automatic annotation (unreviewed entries).

Sub-pathway: D-glyceraldehyde 3-phosphate from glycerone phosphate
Step 1 of 1: triose-phosphate isomerase (EC 5.3.1.1). Genes: DMC14_002025 (A0A3T0TU44)
  D-glyceraldehyde 3-phosphate = dihydroxyacetone phosphate [RHEA:18585]

Sub-pathway: pyruvate from D-glyceraldehyde 3-phosphate
Step 2 of 5: phosphoglycerate kinase (EC 2.7.2.3). Genes: pgk (DMC14_000355, A0A3Q9V9X3)
  (2R)-3-phosphoglycerate + ATP = (2R)-3-phospho-glyceroyl phosphate + ADP [RHEA:14801]
Step 3 of 5: phosphoglycerate mutase (2,3-diphosphoglycerate-dependent) (EC 5.4.2.11); phosphoglycerate mutase (2,3-diphosphoglycerate-independent) (EC 5.4.2.12). Genes: gpmI (DMC14_000610, A0A3T0TTE0)
  (2R)-2-phosphoglycerate = (2R)-3-phosphoglycerate [RHEA:15901]
Step 4 of 5: phosphopyruvate hydratase (EC 4.2.1.11). Genes: eno (DMC14_003225, A0A3T0TUJ0)
  (2R)-2-phosphoglycerate = phosphoenolpyruvate + H2O [RHEA:10164]
Step 5 of 5: pyruvate kinase (EC 2.7.1.40). Genes: pyk (DMC14_002815, A0A3Q9V8S6)
  pyruvate + ATP = phosphoenolpyruvate + ADP + H(+) [RHEA:18157]

Pathway: glycolysis (carbohydrate degradation) in Metamycoplasma phocicerebrale.
